MapMan bin: Carbohydrate metabolism > nucleotide sugar biosynthesis > GDP-L-fucose biosynthesis > de novo biosynthesis
Species: Anthoceros agrestis
Database: MapMan bin assignment (PLAZA 5.0)
Identifier: 3.13.2.1
Parent bin: Carbohydrate metabolism > nucleotide sugar biosynthesis > GDP-L-fucose biosynthesis
Child terms with annotated genes: Carbohydrate metabolism > nucleotide sugar biosynthesis > GDP-L-fucose biosynthesis > de novo biosynthesis > GDP-D-mannose 4,6-dehydratase (MUR1) (2); Carbohydrate metabolism > nucleotide sugar biosynthesis > GDP-L-fucose biosynthesis > de novo biosynthesis > GDP-L-fucose synthase (1)

Carbohydrate metabolism > nucleotide sugar biosynthesis > GDP-L-fucose biosynthesis > de novo biosynthesis > GDP-D-mannose 4,6-dehydratase (MUR1) (2):
AagrBONN_evm.TU.Sc2ySwM_117.1676, AagrBONN_evm.TU.Sc2ySwM_228.4780

Carbohydrate metabolism > nucleotide sugar biosynthesis > GDP-L-fucose biosynthesis > de novo biosynthesis > GDP-L-fucose synthase (1):
- AagrBONN_evm.TU.Sc2ySwM_228.3310
